# Bacterial secretion system - Acidihalobacter prosperus
KEGG pathway aprs03070
Organism: Acidihalobacter prosperus (Prokaryotes > Bacteria > other Gammaproteobacteria > Acidihalobacter)
Genes are placed on KEGG's reference pathway by orthology. The organism may not use every step.
Class: Environmental Information Processing > Membrane transport

[Genes]
BI364_00435: hypothetical protein [K12340]
BI364_07970: hypothetical protein [K12340]
BI364_09915: protein-export membrane protein SecD [K03072]
BI364_09910: protein-export membrane protein SecF [K03074]
BI364_12735: preprotein translocase subunit SecE [K03073]
BI364_05750: preprotein translocase subunit SecG [K03075]
BI364_12570: preprotein translocase subunit SecY [K03076]
BI364_09920: preprotein translocase subunit YajC [K03210]
BI364_17130: membrane protein insertase YidC [K03217]
BI364_14490: preprotein translocase subunit SecA [K03070; EC 7.4.2.8]
BI364_01070: signal recognition particle-docking protein FtsY [K03110]
BI364_16175: protein-export chaperone SecB [K03071]
BI364_11950: signal recognition particle protein [K03106; EC 3.6.5.4]
BI364_00795: hypothetical protein [K03116]
BI364_00800: twin arginine-targeting protein translocase TatB [K03117]
BI364_00805: twin arginine-targeting protein translocase TatC [K03118]
